Two-component system - Carbonicoccus niuqiaonis
KEGG pathway cnu02020
Organism: Carbonicoccus niuqiaonis (Prokaryotes > Bacteria > Actinomycetota > Carbonicoccus)
Genes are placed on KEGG's reference pathway by orthology. The organism may not use every step.
Only part of this genome's gene assignments is listed here.
Class: Environmental Information Processing > Signal transduction

Genes
* glnA (ACQBAU_05785): glutamine synthetase [K01915; EC 6.3.1.2]
